One subsystem of EMBL GEMs Halomonas taeanensis BH539, a genome-scale metabolic model of Halomonas taeanensis BH539: 3 reactions and 5 genes.
The model file names no subsystems; reactions are grouped by the subsystem or pathway that their identifiers have in BiGG, VMH, KEGG or MetaCyc, so a group may be only a fragment of its pathway.

- H+ [periplasm] + 3 Hydroxyphenylacetic acid [periplasm] -> H+ [cytosol] + 3 Hydroxyphenylacetic acid [cytosol]. HPA permease, encoded by WP_092522095.1.
- H+ + NADH + O2 + 3 Hydroxyphenylacetic acid -> H2O + NAD+ + 3-4-Dihydroxyphenylacetate in the cytosol. HPA monooxygenase (EC 1.14.14.9), encoded by WP_092523739.1 and WP_092526661.1.
- Phenylacetic acid [extracellular space] <-> Phenylacetic acid [periplasm]. Phenylacetic acid transport via outer membrane porin, encoded by WP_092522139.1 or WP_092522178.1.

Subsystem: Aromatic Acid Breakdown